Lipopolysaccharide biosynthesis - Hoylesella buccalis
KEGG pathway pbuc00540
Organism: Hoylesella buccalis (Prokaryotes > Bacteria > Bacteroidota > Hoylesella)
Derived from the reference map by orthology, which does not show that the pathway is active here.
Class: Metabolism > Glycan biosynthesis and metabolism

Lipopolysaccharide (LPS) is the major component of the outer membrane of Gram-negative bacteria consisting of three domains: a hydrophobic anchor called lipid A, a non-repeating core oligosaccharide (OS) and a repetitive glycan polymer called O-antigen or O-polysaccharide (O-PS). The enzymes for the biosynthesis of lipid A are well conserved among Gram-negative bacterial species. The core OS connecting lipid A with O-antigen is divided into inner and outer parts. Five core types, K-12 and R1-R4, are identified in Escherichia coli, with the common inner part composed of Kdo (ketodeoxyoctulosonic acid) and Hep (heptose) residues and the outer part made of various sugar residues. O-antigen is the most variable part used for serotyping of pathogenic Escherichia coli, where about 170 types are known. All three domains are involved in toxicity, pathogenicity, antimicrobial resistance and other activities.

## KDO2-lipid A biosynthesis, Raetz pathway, LpxL-LpxM type (module M00060, partly present)
1) UDP-N-acetyl-alpha-D-glucosamine => UDP-3-O-(3-hydroxytetradecanoyl)-N-acetylglucosamine. (3R)-3-Hydroxytetradecanoyl-[acyl-carrier protein] + UDP-N-acetyl-alpha-D-glucosamine <=> Acyl-carrier protein + UDP-3-O-(3-hydroxytetradecanoyl)-N-acetylglucosamine (R04567, EC 2.3.1.129). Catalysed by UDP-N-acetylglucosamine acyltransferase: lpxA (LK429_11115).
2) UDP-3-O-(3-hydroxytetradecanoyl)-N-acetylglucosamine => UDP-3-O-(3-hydroxytetradecanoyl)-D-glucosamine. UDP-3-O-(3-hydroxytetradecanoyl)-N-acetylglucosamine + H2O <=> UDP-3-O-(3-hydroxytetradecanoyl)-D-glucosamine + Acetate (R04587, EC 3.5.1.108). Catalysed by UDP-3-O-[3-hydroxymyristoyl] N-acetylglucosamine deacetylase / 3-hydroxyacyl-[acyl-carrier-protein] dehydratase: LK429_11120.
3) UDP-3-O-(3-hydroxytetradecanoyl)-D-glucosamine => UDP-2,3-bis(3-hydroxytetradecanoyl)glucosamine. UDP-3-O-(3-hydroxytetradecanoyl)-D-glucosamine + (3R)-3-Hydroxytetradecanoyl-[acyl-carrier protein] <=> UDP-2,3-bis(3-hydroxytetradecanoyl)glucosamine + Acyl-carrier protein (R04550, EC 2.3.1.191). Catalysed by UDP-3-O-[3-hydroxymyristoyl] glucosamine N-acyltransferase: lpxD (LK429_11125).
4) UDP-2,3-bis(3-hydroxytetradecanoyl)glucosamine => Lipid X. UDP-2,3-bis(3-hydroxytetradecanoyl)glucosamine + H2O <=> UMP + Lipid X (R04549, EC 3.6.1.54). Catalysed by UDP-2,3-diacylglucosamine hydrolase: LK429_05520.
5) UDP-2,3-bis(3-hydroxytetradecanoyl)glucosamine + Lipid X => Lipid A disaccharide. UDP-2,3-bis(3-hydroxytetradecanoyl)glucosamine + Lipid X <=> UDP + Lipid A disaccharide (R04606, EC 2.4.1.182). Catalysed by lipid-A-disaccharide synthase: lpxB (LK429_01980).
6) Lipid A disaccharide => 2,3,2'3'-Tetrakis(3-hydroxytetradecanoyl)-D-glucosaminyl-1,6-beta-D-glucosamine 1,4'-bisphosphate. ATP + Lipid A disaccharide <=> ADP + 2,3,2'3'-Tetrakis(3-hydroxytetradecanoyl)-D-glucosaminyl-1,6-beta-D-glucosamine 1,4'-bisphosphate (R04657, EC 2.7.1.130). Catalysed by tetraacyldisaccharide 4'-kinase: lpxK (LK429_11720).
7) 2,3,2'3'-Tetrakis(3-hydroxytetradecanoyl)-D-glucosaminyl-1,6-beta-D-glucosamine 1,4'-bisphosphate => 3-Deoxy-D-manno-octulosonyl-lipid IV(A). 2,3,2'3'-Tetrakis(3-hydroxytetradecanoyl)-D-glucosaminyl-1,6-beta-D-glucosamine 1,4'-bisphosphate + CMP-3-deoxy-D-manno-octulosonate <=> 3-Deoxy-D-manno-octulosonyl-lipid IV(A) + CMP (R04658, EC 2.4.99.12). Catalysed by 3-deoxy-D-manno-octulosonic-acid transferase: LK429_03335.
8) 3-Deoxy-D-manno-octulosonyl-lipid IV(A) => KDO2-lipid IVA. 3-Deoxy-D-manno-octulosonyl-lipid IV(A) + CMP-3-deoxy-D-manno-octulosonate <=> KDO2-lipid IVA + CMP (R05074, EC 2.4.99.13). Catalysed by 3-deoxy-D-manno-octulosonic-acid transferase: LK429_03335.
9) KDO2-lipid IVA => Lauroyl-KDO2-lipid IV(A). Reaction R05146. No gene is listed for this step.
10) Lauroyl-KDO2-lipid IV(A) => KDO2-lipid A. Reaction R05075. No gene is listed for this step.

## Further reactions
  3-Deoxy-D-manno-octulosonyl-lipid IV(A) + CMP-3-deoxy-D-manno-octulosonate <=> Di[3-deoxy-D-manno-octulosonyl]-lipid IV(A) + CMP (R06285, EC 2.4.99.13). Catalysed by 3-deoxy-D-manno-octulosonic-acid transferase: LK429_03335.
